Organism: Rattus norvegicus (translated from human by orthology)
Evidence: text mining, prediction, high-throughput screens or automatic expansion of pathway diagrams; not curated as such by hand

Text-mined or predicted regulation:
Transcription factors without a cited paper, each regulates transcription of [this gene product]: A0A8I5ZMQ8, A6IHU9, Gata2, Gata3, Hnf4a, Prdm14, Tfap2c [PAZAR, DoRothEA confidence D]; Foxa1 [HOCOMOCO, PAZAR, DoRothEA confidence C]

Target: Mamdc2
Identifier: F1M9P7